Organism: Vibrio furnissii. Proteins placed by automatic annotation (unreviewed entries).

Sub-pathway: (S)-malate from isocitrate
Step 2 of 2: malate synthase (EC 2.3.3.9). Genes: AMR76_09820 (A0A0Q2V0N5)
  glyoxylate + acetyl-CoA + H2O = (S)-malate + CoA + H(+) [RHEA:18181]

Pathway: glyoxylate cycle (carbohydrate metabolism) in Vibrio furnissii.
